Organism: Spirodela polyrhiza
Source: MapMan bin assignment (MapMan store resource 545)

Genes assigned to this bin (1):
- spipo12g0003400

MapMan bin: Solute transport > carrier-mediated transport > plastidial iron permease (PIC1)
Identifier: 24.2.24
Parent bin: Solute transport > carrier-mediated transport
